One subsystem of Gut microbiome atlas model msp_0723, a genome-scale metabolic model of unclassified Clostridiales 5 (metagenomic species pangenome msp_0723): 8 reactions.
The model file names no subsystems; reactions are grouped by the subsystem or pathway that their identifiers have in BiGG, VMH, KEGG or MetaCyc, so a group may be only a fragment of its pathway.

reaction | equation | compartment | EC | gene rule | PMID
(R)-2-Methylmalate hydro-lyase | D-Citramalate <-> H2O + Citraconate | cytosol | 4.2.1.35 | - | -
rxn02751 | H2O + Citraconate <-> D-erythro-3-Methylmalate | cytosol | - | - | -
2-Isopropylmalate hydro-lyase | 2-Isopropylmalate <-> H2O + 2-Isopropylmaleate | cytosol | 4.2.1.33 | - | -
3-Isopropylmalate hydro-lyase | 3-Isopropylmalate <-> H2O + 2-Isopropylmaleate | cytosol | 4.2.1.33 | - | -
(R)-2,3-Dihydroxy-3-methylbutanoate:NADP+ oxidoreductase | NADPH + H+ + 2-Oxo-3-hydroxyisovalerate -> NADP + 2,3-Dihydroxy-isovalerate | cytosol | 1.1.1.86 | - | -
2-aceto-2-hydroxybutanoate synthase | Pyruvate + H+ + 2-Oxobutyrate -> CO2 + 2-Aceto-2-hydroxybutanoate | cytosol | 4.1.3.18 | - | -
(S)-2-Aceto-2-hydroxybutanoate:NADP+ oxidoreductase (isomerizing) | 2-Aceto-2-hydroxybutanoate <-> (R)-3-Hydroxy-3-methyl-2-oxopentanoate | cytosol | 1.1.1.86, 5.4.99.3 | - | -
(R)-2,3-Dihydroxy-3-methylpentanoate:NADP+ oxidoreductase | NADPH + H+ + (R)-3-Hydroxy-3-methyl-2-oxopentanoate -> NADP + 2,3-Dihydroxy-3-methylvalerate | cytosol | 1.1.1.86 | - | -

Subsystem: Valine, leucine and isoleucine biosynthesis